Organism: Oceanobacillus limi. Proteins placed by automatic annotation (unreviewed entries).

Sub-pathway: CTP from cytidine
Step 1 of 3: uridine/cytidine kinase (EC 2.7.1.48). Genes: udk (SAMN05216389_11781, A0A1I0FWA8)
  cytidine + ATP = CMP + ADP + H(+) [RHEA:24674]
  uridine + ATP = UMP + ADP + H(+) [RHEA:16825]

Pathway: CTP biosynthesis via salvage pathway (pyrimidine metabolism) in Oceanobacillus limi.
